# Cornified envelope formation - Pseudomyxococcus flavus
KEGG pathway pfly04382
Organism: Pseudomyxococcus flavus (Prokaryotes > Bacteria > Myxococcota > Pseudomyxococcus)
Genes are placed on KEGG's reference pathway by orthology. The organism may not use every step.
Only part of this genome's gene assignments is listed here.
Class: Organismal Systems > Development and regeneration

Genes:
  VZL07_00475: ceramide glucosyltransferase [K00720; EC 2.4.1.80]
  hutH (VZL07_32875): histidine ammonia-lyase [K01745; EC 4.3.1.3]
